Fatty acid metabolism in Elaeis guineensis

Class: Lipid metabolism. Proteins placed by automatic annotation (unreviewed entries).

Other members. Genes: Q9XFH1, LOC105032448 (A0A6I9Q8Y9), LOC105035002 (A0A6I9QHU1), LOC105037839 (A0A6I9QPA5), LOC105053527 (A0A6I9RWH1)
